Organism: Flagellimonas lutimaris. Proteins placed by automatic annotation (unreviewed entries).

Sub-pathway: pyridoxal 5'-phosphate from pyridoxine 5'-phosphate
Step 1 of 1: pyridoxal 5'-phosphate synthase (EC 1.4.3.5). Genes: pdxH (D2V08_14580, A0A3A1N8T2)
  pyridoxine 5'-phosphate + O2 = pyridoxal 5'-phosphate + H2O2 [RHEA:15149]
  pyridoxamine 5'-phosphate + O2 + H2O = pyridoxal 5'-phosphate + H2O2 + NH4(+) [RHEA:15817]

Pathway: pyridoxal 5'-phosphate salvage (cofactor metabolism) in Flagellimonas lutimaris.
